A KEGG organism pathway
Organism: Methylacidiphilum caldifontis (Prokaryotes > Bacteria > Verrucomicrobiota > Methylacidiphilum)
Derived from the reference map by orthology, which does not show that the pathway is active here.

[Reaction sequence 1]
1. alpha-D-Glucose => alpha-D-Glucose 6-phosphate. ATP + alpha-D-Glucose <=> ADP + alpha-D-Glucose 6-phosphate (R01786, EC 2.7.1.2). Catalysed by glucokinase: glk (IT6_04800).
2. alpha-D-Glucose 6-phosphate <=> D-Fructose 6-phosphate (R13199, EC 5.3.1.9). Catalysed by glucose-6-phosphate isomerase: pgi (IT6_01595).
3. D-Fructose 6-phosphate => D-Fructose 1,6-bisphosphate. ATP + D-Fructose 6-phosphate <=> ADP + D-Fructose 1,6-bisphosphate (R00756, EC 2.7.1.11). Catalysed by ATP-dependent phosphofructokinase / diphosphate-dependent phosphofructokinase: IT6_05175.
4. D-Fructose 1,6-bisphosphate <=> Glycerone phosphate + D-Glyceraldehyde 3-phosphate (R01068, EC 4.1.2.13). Catalysed by fructose-bisphosphate aldolase, class II: IT6_07600; fructose-bisphosphate aldolase / 6-deoxy-5-ketofructose 1-phosphate synthase: IT6_05205.
5. Glycerone phosphate <=> D-Glyceraldehyde 3-phosphate. D-Glyceraldehyde 3-phosphate <=> Glycerone phosphate (R01015, EC 5.3.1.1). Catalysed by triosephosphate isomerase (TIM): IT6_01525.
6. D-Glyceraldehyde 3-phosphate <=> 3-Phospho-D-glyceroyl phosphate. D-Glyceraldehyde 3-phosphate + Orthophosphate + NAD+ <=> 3-Phospho-D-glyceroyl phosphate + NADH + H+ (R01061, EC 1.2.1.12). Catalysed by glyceraldehyde 3-phosphate dehydrogenase (phosphorylating): gap (IT6_01515).
7. 3-Phospho-D-glyceroyl phosphate <=> 3-Phospho-D-glycerate. ATP + 3-Phospho-D-glycerate <=> ADP + 3-Phospho-D-glyceroyl phosphate (R01512, EC 2.7.2.3). Catalysed by phosphoglycerate kinase: IT6_01520.
8. 3-Phospho-D-glycerate <=> 2-Phospho-D-glycerate. 2-Phospho-D-glycerate <=> 3-Phospho-D-glycerate (R01518, EC 5.4.2.11). Catalysed by 2,3-bisphosphoglycerate-dependent phosphoglycerate mutase: gpmA (IT6_03720).
9. 2-Phospho-D-glycerate <=> Phosphoenolpyruvate. 2-Phospho-D-glycerate <=> Phosphoenolpyruvate + H2O (R00658, EC 4.2.1.11). Catalysed by enolase 1/2/3: eno (IT6_07705).
10. Phosphoenolpyruvate => Pyruvate. ATP + Pyruvate <=> ADP + Phosphoenolpyruvate (R00200, EC 2.7.1.40). Catalysed by pyruvate kinase: IT6_06065, pyk (IT6_06810).

[Reaction sequence 2]
1. Oxaloacetate => Phosphoenolpyruvate. ATP + Oxaloacetate <=> ADP + Phosphoenolpyruvate + CO2 (R00341, EC 4.1.1.49). Catalysed by phosphoenolpyruvate carboxykinase (ATP): pckA (IT6_02155).
2. Phosphoenolpyruvate <=> 2-Phospho-D-glycerate. Reaction R00658 (eno), as in step 9 of reaction sequence 1.
3. 2-Phospho-D-glycerate <=> 3-Phospho-D-glycerate. Reaction R01518 (gpmA), as in step 8 of reaction sequence 1.
4. 3-Phospho-D-glycerate <=> 3-Phospho-D-glyceroyl phosphate. Reaction R01512 (IT6_01520), as in step 7 of reaction sequence 1.
5. 3-Phospho-D-glyceroyl phosphate <=> D-Glyceraldehyde 3-phosphate. Reaction R01061 (gap), as in step 6 of reaction sequence 1.
6. D-Glyceraldehyde 3-phosphate <=> Glycerone phosphate. Reaction R01015 (IT6_01525), as in step 5 of reaction sequence 1.
7. Glycerone phosphate + D-Glyceraldehyde 3-phosphate <=> D-Fructose 1,6-bisphosphate. Reaction R01068 (IT6_07600, IT6_05205), as in step 4 of reaction sequence 1.
8. D-Fructose 1,6-bisphosphate => D-Fructose 6-phosphate. D-Fructose 1,6-bisphosphate + H2O <=> D-Fructose 6-phosphate + Orthophosphate (R00762, EC 3.1.3.11). Catalysed by fructose-1,6-bisphosphatase I / sedoheptulose-1,7-bisphosphatase: IT6_08965; fructose-1,6-bisphosphatase II: glpX (IT6_00185).

[Reaction sequence 3]
1. Pyruvate + Thiamin diphosphate => 2-(alpha-Hydroxyethyl)thiamine diphosphate. Pyruvate + Thiamin diphosphate <=> 2-(alpha-Hydroxyethyl)thiamine diphosphate + CO2 (R00014, EC 1.2.4.1). Catalysed by pyruvate dehydrogenase E1 component subunit alpha: pdhA (IT6_01640); pyruvate dehydrogenase E1 component subunit beta: IT6_01645.
2. 2-(alpha-Hydroxyethyl)thiamine diphosphate + Enzyme N6-(lipoyl)lysine <=> [Dihydrolipoyllysine-residue acetyltransferase] S-acetyldihydrolipoyllysine + Thiamin diphosphate (R03270, EC 1.2.4.1). Catalysed by pyruvate dehydrogenase E1 component subunit alpha: pdhA; pyruvate dehydrogenase E1 component subunit beta: IT6_01645.
3. [Dihydrolipoyllysine-residue acetyltransferase] S-acetyldihydrolipoyllysine <=> Acetyl-CoA + Enzyme N6-(dihydrolipoyl)lysine. Acetyl-CoA + Enzyme N6-(dihydrolipoyl)lysine <=> CoA + [Dihydrolipoyllysine-residue acetyltransferase] S-acetyldihydrolipoyllysine (R02569, EC 2.3.1.12). Catalysed by pyruvate dehydrogenase E2 component (dihydrolipoyllysine-residue acetyltransferase): IT6_01655.
- Alternative to steps 1-3: Pyruvate => Acetyl-CoA. Pyruvate + CoA + NAD+ <=> Acetyl-CoA + CO2 + NADH + H+ (R00209, EC 1.2.1.104). Catalysed by pyruvate dehydrogenase E1 component subunit alpha: pdhA; pyruvate dehydrogenase E1 component subunit beta: IT6_01645; dihydrolipoyl dehydrogenase: lpdA (IT6_06755), IT6_00830, lpdA (IT6_01660); pyruvate dehydrogenase E2 component (dihydrolipoyllysine-residue acetyltransferase): IT6_01655. Alternatively: 2 Reduced ferredoxin + Acetyl-CoA + CO2 + 2 H+ <=> 2 Oxidized ferredoxin + Pyruvate + CoA (R01196, EC 1.2.7.1). Catalysed by pyruvate-ferredoxin/flavodoxin oxidoreductase: nifJ (IT6_06035). Alternatively: Pyruvate + CoA + Oxidized flavodoxin <=> Acetyl-CoA + CO2 + Reduced flavodoxin (R10866, EC 1.2.8.1). Catalysed by pyruvate-ferredoxin/flavodoxin oxidoreductase: nifJ.
4. Enzyme N6-(dihydrolipoyl)lysine <=> Enzyme N6-(lipoyl)lysine. Enzyme N6-(dihydrolipoyl)lysine + NAD+ <=> Enzyme N6-(lipoyl)lysine + NADH + H+ (R07618, EC 1.8.1.4). Catalysed by dihydrolipoyl dehydrogenase: lpdA, IT6_00830.

[Further reactions]
- beta-D-Glucose => beta-D-Glucose 6-phosphate. ATP + beta-D-Glucose <=> ADP + beta-D-Glucose 6-phosphate (R01600, EC 2.7.1.2). Catalysed by glucokinase: glk.
- alpha-D-Glucose 6-phosphate <=> beta-D-Glucose 6-phosphate (R02739, EC 5.3.1.9). Catalysed by glucose-6-phosphate isomerase: pgi.
- alpha-D-Glucose 6-phosphate <=> beta-D-Fructose 6-phosphate (R02740, EC 5.3.1.9). Catalysed by glucose-6-phosphate isomerase: pgi.
- D-Fructose 6-phosphate <=> D-Fructose 1,6-bisphosphate. Diphosphate + D-Fructose 6-phosphate <=> Orthophosphate + D-Fructose 1,6-bisphosphate (R00764, EC 2.7.1.90). Catalysed by ATP-dependent phosphofructokinase / diphosphate-dependent phosphofructokinase: IT6_05175.
- Pyruvate <=> Phosphoenolpyruvate. ATP + Pyruvate + H2O <=> AMP + Phosphoenolpyruvate + Orthophosphate (R00199, EC 2.7.9.2). Catalysed by pyruvate, water dikinase: ppsA (IT6_06535), ppsA (IT6_09415).
- Acetate => Acetyl-CoA. ATP + Acetate + CoA <=> AMP + Diphosphate + Acetyl-CoA (R00235, EC 6.2.1.1). Catalysed by acetyl-CoA synthetase: acs (IT6_07130).
- Ethanol <=> Acetaldehyde. Ethanol + NAD+ <=> Acetaldehyde + NADH + H+ (R00754, EC 1.1.1.1). Catalysed by alcohol dehydrogenase, propanol-preferring: IT6_07540, IT6_08300.
- D-Glucose 1-phosphate <=> alpha-D-Glucose 6-phosphate (R00959, EC 5.4.2.2). Catalysed by phosphoglucomutase: IT6_05195.

The pathway described above: Glycolysis / Gluconeogenesis - Methylacidiphilum caldifontis
KEGG pathway mcao00010
Class: Metabolism > Carbohydrate metabolism

[Modules complete in this genome]
- Glycolysis, core module involving three-carbon compounds (M00002)
- Gluconeogenesis, oxaloacetate => fructose-6P (M00003)
- Glycolysis (Embden-Meyerhof pathway), glucose => pyruvate (M00001)
- Pyruvate oxidation, pyruvate => acetyl-CoA (M00307)
